Organism: Zostera marina
Source: MapMan bin assignment (PLAZA 5.0)

Genes assigned to this bin (1):
- Zosma05g19260

MapMan bin: Protein modification > phosphorylation > TKL protein kinase superfamily > receptor-like protein kinase (RLCK-XV)
Identifier: 18.4.1.44
Parent bin: Protein modification > phosphorylation > TKL protein kinase superfamily
